Phosphatidylglycerol biosynthesis in Sharpea porci

Class: Phospholipid metabolism. Proteins placed by automatic annotation (unreviewed entries).

Sub-pathway: phosphatidylglycerol from CDP-diacylglycerol
Step 1 of 2: CDP-diacylglycerol--glycerol-3-phosphate 1-phosphatidyltransferase (EC 2.7.8.5). Genes: pgsA (FYJ79_00805, A0A844FRW6)
  a CDP-1,2-diacyl-sn-glycerol + sn-glycerol 3-phosphate = a 1,2-diacyl-sn-glycero-3-phospho-(1'-sn-glycero-3'-phosphate) + CMP + H(+) [RHEA:12593]

Not placed at a step:
Other members. Genes: FYJ79_07330 (A0A844FTM2)
